Clusters of the STRING functional association network
Organism: Pan troglodytes

Negative adaptation of signaling pathway, and Olfaction: OR6P1, OR6K6, OR2M7, OR5T1, OR9Q2, GRK2, OR11H4, ARRB2, OR7A5, OR7A10, ARRB1, OR6K2, GRK3, OR8K1, OR7C2
Mixed, incl. Negative adaptation of signaling pathway, and Serotonin receptor activity: OR6P1, OR2M7, GRK2, OR11H4, ARRB2, OR7A10, ARRB1, OR6K2, GRK3, OR7C2
Arrestin, and Beta-adrenergic receptor kinase activity: GRK2, ARRB2, ARRB1, OR6K2, GRK3
Ribosome, and Ribosomal protein S10: RPLP2, RPL10L, RPLP1, RPL26, RPL23, RPL19, RPL35A, RPL8, RPL35, RPS3, LOC470385, RPL27A, RPL10, LOC742934, CK820_G0032862, RPS24, RACK1, LOC744101, RPL14, RPL18, ENSPTRP00000088607, RPL11
Olfaction: OR2AG1, OR6A2, OR10A5, OR2D3, OR10A2
Odorant binding: OR8D2, OR8B2, OR8B4, ENSPTRP00000086980, OR8D1
Mixed, incl. CREB1 phosphorylation through the activation of Adenylate Cyclase, and Protein kinase A regulatory subunit binding: OR51M1, OR4S1, OR4D11, AKAP11, AKAP1, PRKACA, OR10H3, CNBD2, AKAP7, PKIA, PRKACG, PNPLA7, PRKACB, PRKAR1A, PDZK1, AKAP5, PRKAR2B, AKAP10, AKIP1, PALM2AKAP2, PKIG, PRKAR1B, NBEA, AKAP8, ENSPTRP00000089644, PALM2AKAP2-2, ENSPTRP00000090301, PRKAR2A, THAP6
CREB1 phosphorylation through the activation of Adenylate Cyclase, and Protein kinase A regulatory subunit binding: AKAP11, AKAP1, PRKACA, CNBD2, AKAP7, PKIA, PRKACG, PNPLA7, PRKACB, PRKAR1A, PDZK1, AKAP5, PRKAR2B, AKAP10, PALM2AKAP2, PKIG, PRKAR1B, NBEA, AKAP8, ENSPTRP00000089644, PALM2AKAP2-2, ENSPTRP00000090301, PRKAR2A, THAP6
CREB1 phosphorylation through the activation of Adenylate Cyclase, and Protein kinase A regulatory subunit binding: AKAP11, AKAP1, PRKACA, CNBD2, AKAP7, PRKACG, PRKACB, PRKAR1A, PDZK1, AKAP5, PRKAR2B, AKAP10, PRKAR1B, NBEA, AKAP8, ENSPTRP00000089644, ENSPTRP00000090301, PRKAR2A
cAMP-dependent protein kinase complex, and ROBO receptors bind AKAP5: AKAP1, PRKACA, AKAP7, PRKACG, PRKACB, PRKAR1A, PDZK1, AKAP5, PRKAR2B, AKAP10, PRKAR1B, ENSPTRP00000090301, PRKAR2A
cAMP, and cAMP-dependent protein kinase catalytic subunit: PRKACA, PRKACG, PRKACB, PRKAR1A, PRKAR2B, PRKAR1B, PRKAR2A
Olfactory receptor, and Serpentine type 7TM GPCR chemoreceptor Srsx: OR52A5, OR52A1, OR5A2, OR2J1, LOC100613950
Mixed, incl. Transmembrane protein TMEM114/TMEM235, and C1q domain: C1QTNF8, OR10Z1, TMEM235, OR4E2, LOC107969623
Mixed, incl. Ribosomal protein L10e, and Translation protein SH3-like domain superfamily: RPL10L, RPL26, RPL23, RPL19, RPL35A, RPL8, RPL35, RPS3, LOC470385, RPL10, CK820_G0032862, RPS24, RACK1, RPL14, RPL18, ENSPTRP00000088607, RPL11
Mixed, incl. The phototransduction cascade, and Photoreceptor cell outer segment organization: GNAT2, ROM1, PDE6H, GRK1, NRL, SLC24A1, GUCY2D, RCVRN, CRX, ZNF513, C2AH2orf71, CERKL, SAG, GNAT1, IMPG2, RHO, CNGA1-2, PDE6A, PDE6C, RAB24, GUCA1A, GUCA1B, PRPH2, RP9, CNGB3, GUCY2F, CNGA2, GUCA1C, CNGA4, TOPORS, ABCA4, GRK7, SEMA4A, BEST1, CK820_G0051040, LOC748640, PDE6B, CNGB1, NR2E3, PRCD, CNGA2-2, CNGA3, ENSPTRP00000080917, KLHL7, PDE6G, ROM1-2, ENSPTRP00000085877, CNGA1
The phototransduction cascade, and Intracellular cyclic nucleotide activated cation channel complex: GNAT2, ROM1, PDE6H, GRK1, NRL, SLC24A1, GUCY2D, RCVRN, CRX, SAG, GNAT1, RHO, CNGA1-2, PDE6A, PDE6C, GUCA1A, GUCA1B, PRPH2, CNGB3, GUCY2F, CNGA2, GUCA1C, CNGA4, ABCA4, GRK7, BEST1, PDE6B, CNGB1, NR2E3, CNGA2-2, CNGA3, PDE6G, ROM1-2, CNGA1
Phototransduction, and Peripherin/rom-1: GNAT2, ROM1, GRK1, NRL, SLC24A1, GUCY2D, RCVRN, CRX, SAG, GNAT1, RHO, PDE6A, GUCA1A, GUCA1B, PRPH2, GUCY2F, GUCA1C, ABCA4, GRK7, BEST1, PDE6B, NR2E3, PDE6G, ROM1-2
Mixed, incl. Photoreceptor outer segment membrane, and Peripherin/rom-1: GNAT2, ROM1, NRL, SLC24A1, CRX, GNAT1, PDE6A, PRPH2, ABCA4, BEST1, PDE6B, NR2E3, PDE6G, ROM1-2
Photoreceptor outer segment membrane: GNAT2, GNAT1, PDE6A, PDE6B, PDE6G
Mixed, incl. Peripherin/rom-1, and Phospholipid transfer to membrane: ROM1, SLC24A1, PRPH2, ABCA4, BEST1, ROM1-2
Mixed, incl. Hsp70 protein, and Ubiquitin modification-dependent histone binding: HSPA14, DNAJC5B, HSPA13, DNAJC2, LOC465840, ENSPTRP00000090137
Phototransduction: GRK1, GUCY2D, RCVRN, SAG, RHO, GUCA1A, GUCA1B, GUCY2F, GUCA1C, GRK7
Calcium sensitive guanylate cyclase activator activity, and cGMP biosynthesis: GUCY2D, GUCA1A, GUCA1B, GUCY2F, GUCA1C
Rhodopsin mediated signaling pathway, and Rhodopsin kinase activity: GRK1, RCVRN, SAG, RHO, GRK7
Intracellular cyclic nucleotide activated cation channel complex: PDE6H, CNGA1-2, PDE6C, CNGB3, CNGA2, CNGA4, CNGB1, CNGA2-2, CNGA3, CNGA1
Intracellular cyclic nucleotide activated cation channel complex: CNGB3, CNGA2, CNGA4, CNGA2-2, CNGA3
Mixed, incl. Signal recognition particle receptor complex, and Interphotoreceptor matrix: ZNF513, C2AH2orf71, CERKL, IMPG2, RP9, TOPORS, SEMA4A, CK820_G0051040, LOC748640, KLHL7
Interphotoreceptor matrix, and Ceramide kinase, C-terminal domain: ZNF513, C2AH2orf71, CERKL, IMPG2, CK820_G0051040
Mixed, incl. Ribosomal protein L10e, and Positive regulation of intrinsic apoptotic signaling pathway in response to DNA damage: RPL10L, RPL26, RPL19, RPL8, RPL35, RPS3, LOC470385, RPL10, RACK1, RPL18, ENSPTRP00000088607, RPL11
Mixed, incl. Opsins, and cAMP transport: AXDND1, OPN3, CCDC66, SAMD7, RRH, OPN1SW, OPN1LW, OPN5, C16H16orf70, ENSPTRP00000070320, BCAS3, ABCC5
Mixed, incl. cAMP transport, and PHAF1/Protein broad-minded: AXDND1, CCDC66, C16H16orf70, ENSPTRP00000070320, BCAS3, ABCC5
Opsins: OPN3, SAMD7, RRH, OPN1SW, OPN1LW, OPN5
Mixed, incl. Thioredoxin-like fold, and Photoreceptor cell morphogenesis: BEAN1, C8H8orf37, NXNL1, ATXN10, PLEKHG4
Mixed, incl. Urate catabolic process, and Negative regulation of intestinal lipid absorption: CLCN6, URAD, FAM83G, ACP4, KLK8, ABCG5, ABCG8, KIAA1549, FAM131B, TBX22, DSG4, CTSE, TGM5, ENSPTRP00000068032, ENSPTRP00000075490, ADAMTS20, RNF130, UPP1-2, EYS, ENSPTRP00000088432
Mixed, incl. Urate catabolic process, and Negative regulation of intestinal lipid absorption: URAD, ACP4, KLK8, ABCG5, ABCG8, TBX22, DSG4, CTSE, TGM5, ENSPTRP00000068032, ADAMTS20, UPP1-2
Mixed, incl. Negative regulation of intestinal lipid absorption, and GON domain: ABCG5, ABCG8, TBX22, CTSE, ADAMTS20, UPP1-2
Mixed, incl. UPF0606 protein KIAA1549, and Putative cell signalling: CLCN6, KIAA1549, FAM131B, RNF130, EYS, ENSPTRP00000088432
Mixed, incl. Tub family, and PEST, proteolytic signal-containing nuclear protein family: RD3, TUB, HECW2, KCNE4, PCNP-2, IGFBP7, FREM3, MTRR, TULP4, UBE3C, UHRF2, IGBP1, ZC3HAV1, MID2, PCNP, KLHL2, MID1, ENSPTRP00000080783, BCAR3, LAD1, CRHR1-2, ENSPTRP00000089974, TULP1
Mixed, incl. PEST, proteolytic signal-containing nuclear protein family, and Midline-1, COS domain: RD3, HECW2, PCNP-2, UBE3C, UHRF2, IGBP1, MID2, PCNP, KLHL2, MID1, ENSPTRP00000080783, ENSPTRP00000089974
Mixed, incl. E3 ubiquitin-protein ligase HECW, C2 domain, and PEST, proteolytic signal-containing nuclear protein family: HECW2, PCNP-2, UBE3C, PCNP, KLHL2
